# Carbohydrate metabolism > oligosaccharide metabolism > raffinose synthase

Organism: Helianthus annuus
Source: MapMan bin assignment (PLAZA 5.0)

Genes assigned to this bin (1):
- HanXRQChr17g0548561

Identifier: 3.4.2
Parent bin: Carbohydrate metabolism > oligosaccharide metabolism
